Plant cellulose biosynthesis in Medicago sativa

Class: Glycan metabolism. Proteins placed by automatic annotation (unreviewed entries).

Member: cellulose synthase (UDP-forming) (EC 2.4.1.12). Genes: CesA4 (A0A076JA83), CesA3 (A0A076JE29), CesA7-A (A0A076JF04)
  [(1->4)-beta-D-glucosyl](n) + UDP-alpha-D-glucose = [(1->4)-beta-D-glucosyl](n+1) + UDP + H(+) [RHEA:19929]
